Pinene, camphor and geraniol degradation - Methylocella tundrae
KEGG pathway mtun00907
Organism: Methylocella tundrae (Prokaryotes > Bacteria > Alphaproteobacteria > Methylocella)
Genes are placed on KEGG's reference pathway by orthology. The organism may not use every step.
Class: Metabolism > Metabolism of terpenoids and polyketides

Reactions:
  3-Hydroxy-3-(4-methylpent-3-en-1-yl)glutaryl-CoA => 7-Methyl-3-oxo-6-octenoyl-CoA. 3-Hydroxy-3-(4-methylpent-3-en-1-yl)glutaryl-CoA <=> 7-Methyl-3-oxo-6-octenoyl-CoA + Acetate (R08090, EC 4.1.3.4). Catalysed by hydroxymethylglutaryl-CoA lyase: liuE (MTUNDRAET4_0312.1).
  7-Methyl-3-oxo-6-octenoyl-CoA => 5-Methylhex-4-enoyl-CoA. 7-Methyl-3-oxo-6-octenoyl-CoA + CoA <=> 5-Methylhex-4-enoyl-CoA + Acetyl-CoA (R08091, EC 2.3.1.16). Catalysed by acetyl-CoA acyltransferase: MTUNDRAET4_0187.1.
  (2E)-5-Methylhexa-2,4-dienoyl-CoA => 3-Hydroxy-5-methylhex-4-enoyl-CoA. (2E)-5-Methylhexa-2,4-dienoyl-CoA + H2O <=> 3-Hydroxy-5-methylhex-4-enoyl-CoA (R08093, EC 4.2.1.17). Catalysed by 3-hydroxyacyl-CoA dehydrogenase / enoyl-CoA hydratase / 3-hydroxybutyryl-CoA epimerase / enoyl-CoA isomerase: fadB (MTUNDRAET4_2142).
  3-Hydroxy-5-methylhex-4-enoyl-CoA => 5-Methyl-3-oxo-4-hexenoyl-CoA. 3-Hydroxy-5-methylhex-4-enoyl-CoA + NAD+ <=> 5-Methyl-3-oxo-4-hexenoyl-CoA + NADH + H+ (R08094, EC 1.1.1.35). Catalysed by 3-hydroxyacyl-CoA dehydrogenase / enoyl-CoA hydratase / 3-hydroxybutyryl-CoA epimerase / enoyl-CoA isomerase: fadB.
  5-Methyl-3-oxo-4-hexenoyl-CoA => 3-Methylcrotonyl-CoA. 5-Methyl-3-oxo-4-hexenoyl-CoA + CoA <=> 3-Methylcrotonyl-CoA + Acetyl-CoA (R08095, EC 2.3.1.16). Catalysed by acetyl-CoA acyltransferase: MTUNDRAET4_0187.1.
  cis-2-Methyl-5-isopropylhexa-2,5-dienoyl-CoA => 3-Hydroxy-2,6-dimethyl-5-methylene-heptanoyl-CoA. cis-2-Methyl-5-isopropylhexa-2,5-dienoyl-CoA + H2O <=> 3-Hydroxy-2,6-dimethyl-5-methylene-heptanoyl-CoA (R06411, EC 4.2.1.17). Catalysed by 3-hydroxyacyl-CoA dehydrogenase / enoyl-CoA hydratase / 3-hydroxybutyryl-CoA epimerase / enoyl-CoA isomerase: fadB.
  trans-2-Methyl-5-isopropylhexa-2,5-dienoyl-CoA => 3-Hydroxy-2,6-dimethyl-5-methylene-heptanoyl-CoA. trans-2-Methyl-5-isopropylhexa-2,5-dienoyl-CoA + H2O <=> 3-Hydroxy-2,6-dimethyl-5-methylene-heptanoyl-CoA (R06412, EC 4.2.1.17). Catalysed by 3-hydroxyacyl-CoA dehydrogenase / enoyl-CoA hydratase / 3-hydroxybutyryl-CoA epimerase / enoyl-CoA isomerase: fadB.
